FGFRL1 modulation of FGFR1 signaling

Organism: Sus scrofa
Source: Reactome R-SSC-5658623

Inferred computationally, by protein orthology, from the curated human pathway; names of forms and residue numbers follow that pathway's proteins.

PMID: 21080029, 23112089

Part of: Signaling by FGFR1

Steps (the source gives no order):

Reaction 1: FGFRL1 dimer binds FGFs
Reaction: 2 FGFRL1-binding FGFs [extracellular region] + FGFRL1 dimer [plasma membrane] + HS [extracellular region] → FGFRL1-binding FGFs:FGFRL1 dimer [plasma membrane]
Where:
  FGFRL1-binding FGFs = any of FGF3, FGF4, FGF8-1, FGF10, FGF22, FGF2(143-288), FGF5-1, FGF17-1, FGF18, GalNAc-T178-FGF23(25-251)
  GalNAc-T178-FGF23(25-251): with O-(N-acetylamino)galactosyl-L-threonine at 178
  FGFRL1 dimer = complex of 2 FGFRL1
  HS = heparan sulfate
  FGFRL1-binding FGFs:FGFRL1 dimer = complex of 2 FGFRL1-binding FGFs, FGFRL1 dimer, HS
PMID: 23112089, 19715689, 24026051, 19920134, 23640895, 18061161, 11418238, 21616146, 22432025

Reaction 2: FGFRL1 binds SPRED1/2
Reaction: FGFRL1 dimer [plasma membrane] + SPRED1/2 dimer [cytosol] → FGFRL1 dimer:SPRED1/2 dimer [plasma membrane]
Where:
  SPRED1/2 dimer = any of SPRED1 dimer, SPRED2 dimer
  SPRED1 dimer = complex of 2 SPRED1
  SPRED2 dimer = complex of 2 SPRED2
  FGFRL1 dimer:SPRED1/2 dimer = complex of FGFRL1 dimer, SPRED1/2 dimer
PMID: 22802525, 21616146

Genes (13): FGF10, FGF17, FGF18, FGF2, FGF22, FGF23, FGF3, FGF4, FGF5, FGF8, FGFRL1, SPRED1, SPRED2